One subsystem of AGORA2 Clostridioides difficile ERR2221225, a genome-scale metabolic model of Clostridioides difficile ERR2221225, version 2.01: 6 reactions and 4 genes.

- H2O + O-Phospho-4-hydroxy-L-threonine → 4-Hydroxy-L-threonine + phosphate in the cytosol. 4-Hydroxy-L-threonine synthase (EC 4.2.3.1), encoded by ERR2221225.contigs.RAST.CDS.3539.
- D-Erythrose 4-phosphate + H2O + NAD+ ⇌ 4-Phospho-D-erythronate + 2 H+ + NADH in the cytosol. Erythrose 4-phosphate dehydrogenase (EC 1.2.1.72), encoded by ERR2221225.contigs.RAST.CDS.2507 or ERR2221225.contigs.RAST.CDS.1711.
- Glyceraldehyde 3-phosphate + L-glutamine + D-ribulose 5-phosphate(2-) → L-glutamate + 3 H2O + H+ + phosphate + Pyridoxal 5-phosphate in the cytosol. Pyridoxine biosynthesis glutamine amidotransferase (EC 2.4.2.-), no gene assigned.
- ATP + Pyridoxamine → ADP + H+ + Pyridoxamine 5-phosphate in the cytosol. Pyridoxamine Kinase (EC 2.7.1.35), encoded by ERR2221225.contigs.RAST.CDS.3705.
- ATP + Pyridoxal → ADP + H+ + Pyridoxal 5-phosphate in the cytosol. Pyridoxal Kinase (EC 2.7.1.35), encoded by ERR2221225.contigs.RAST.CDS.3705.
- ATP + Pyridoxine → ADP + H+ + Pyridoxine 5-phosphate in the cytosol. Pyridoxine Kinase (EC 2.7.1.35), encoded by ERR2221225.contigs.RAST.CDS.3705.

Genes: ERR2221225.contigs.RAST.CDS.3539, ERR2221225.contigs.RAST.CDS.2507, ERR2221225.contigs.RAST.CDS.1711, ERR2221225.contigs.RAST.CDS.3705

Subsystem: Vitamin B6 metabolism